# RNA biosynthesis > transcriptional regulation > transcriptional repression > PPD-KIX repressor complex

Organism: Brassica rapa
Source: MapMan bin assignment (PLAZA 5.0)

RNA biosynthesis > transcriptional regulation > transcriptional repression > PPD-KIX repressor complex > component PEAPOD (2):
BraA01t02209Z, BraA08t33131Z

RNA biosynthesis > transcriptional regulation > transcriptional repression > PPD-KIX repressor complex > component KIX (4):
- BraA01t00571Z
- BraA01t03234Z
- BraA07t28614Z
- BraA03t15176Z

Identifier: 15.5.51.7
Parent bin: RNA biosynthesis > transcriptional regulation > transcriptional repression
Child terms with annotated genes: RNA biosynthesis > transcriptional regulation > transcriptional repression > PPD-KIX repressor complex > component PEAPOD (2); RNA biosynthesis > transcriptional regulation > transcriptional repression > PPD-KIX repressor complex > component KIX (4)
